Organism: Oropetium thomaeum
Source: MapMan bin assignment (PLAZA 5.0)

Genes assigned to this bin (1):
- Ot_Chr6_g01760

MapMan bin: Photosynthesis > photophosphorylation > photosystem II > photosynthetic acclimation > non-photochemical quenching (NPQ) > qH-type antenna quenching > NPQ-regulatory lipocalin (LCNP)
Identifier: 1.1.1.5.3.2.1
Parent bin: Photosynthesis > photophosphorylation > photosystem II > photosynthetic acclimation > non-photochemical quenching (NPQ) > qH-type antenna quenching
